Regulon: Vang08g05060 targets
Species: Vigna angularis
Database: PlantRegMap
Method: promoter scan with the factor's binding motif, no further support

Genes with the motif in their promoter (915):
Vang01g00050, Vang04g06760, Vang06g01220, Vang0715s00010, Vang0221s00190, Vang0063ss01040, Vang06g10820, Vang0164s00160, Vang0461s00050, Vang0022ss00050, Vang0022ss02090, Vang0005s01680, Vang04g14710, Vang08g05050, Vang0022ss03450, Vang02g15530, Vang0273s00200, Vang0022ss02640, Vang0011ss00070, Vang06g23880, Vang05g02220, Vang0039ss00360, Vang0071ss01110, Vang0021ss02130, Vang06g23400,
Vang10g04060, Vang0229s00170, Vang0308s00190, Vang02g04570, Vang0397s00030, Vang05g08240, Vang11g03110, Vang0109s00590, Vang06g19780, Vang0041ss00280, Vang11g18650, Vang06g15940, Vang0300s00260, Vang04g04460, Vang05g09390, Vang0069ss00930, Vang08g01000, Vang09g06840, Vang0022ss00350, Vang02g04550, Vang0032ss00820, Vang11g14640, Vang10g00700, Vang0071ss00420, Vang06g18090,
Vang02g06150, Vang0016ss00200, Vang0087s00330, Vang0076s00600, Vang05g09530, Vang0189s00240, Vang03g16490, Vang01g19160, Vang0022ss03600, Vang06g07060, Vang0062ss00670, Vang2178s00010, Vang01g04860, Vang05g08140, Vang06g13570, Vang02g05280, Vang0454s00130, Vang0013ss00330, Vang0057ss00170, Vang06g25520, Vang0010ss02660, Vang06g01840, Vang05g05300, Vang04g10950, Vang11g13970,
Vang0286s00070, Vang03g05720, Vang0013ss00450, Vang07g08350, Vang05g04940, Vang01g08710, Vang0022ss00090, Vang08g00910, Vang0010ss00790, Vang0022ss03720, Vang11g02320, Vang01g07450, Vang05g06350, Vang01g06550, Vang0189s00190, Vang07g04270, Vang04g11600, Vang0610s00030, Vang0184s00270, Vang0333s00170, Vang04g03460, Vang0033ss00080, Vang02g08740, Vang0949s00040, Vang0026ss00290,
Vang0022ss02020, Vang0620s00010, Vang01g08460, Vang02g13870, Vang06g13260, Vang01g14960, Vang0004ss00990, Vang11g13850, Vang0538s00080, Vang01g10710, Vang04g09240, Vang0022ss04510, Vang06g22150, Vang0110s00250, Vang01g03710, Vang01g11940, Vang10g00780, Vang0013ss00920, Vang06g03200, Vang08g04840, Vang06g12800, Vang11g00690, Vang0021ss02540, Vang02g00780, Vang09g05360,
Vang01g11170, Vang1701s00010, Vang01g16750, Vang0039ss01500, Vang0033ss01390, Vang06g09700, Vang0039ss00150, Vang0065ss00170, Vang0032ss01160, Vang03g10760, Vang04g04650, Vang03g04830, Vang07g01670, Vang04g16150, Vang06g09910, Vang0402s00130, Vang03g13180, Vang0109s00470, Vang0045ss01570, Vang0352s00170, Vang0063ss00700, Vang07g05620, Vang0372s00100, Vang0022ss03940, Vang06g19380,
Vang0005s00780, Vang02g07070, Vang01g12820, Vang07g05640, Vang05g05460, Vang0295s00030, Vang01g18620, Vang0082s00410, Vang03g14890, Vang11g08800, Vang07g08390, Vang05g04880, Vang06g14680, Vang04g08420, Vang0033ss01720, Vang06g02690, Vang11g08270, Vang11g04990, Vang06g22160, Vang0182s00480, Vang04g11360, Vang0174s00090, Vang02g09550, Vang06g10210, Vang04g04300,
Vang0312s00060, Vang10g03720, Vang02g02290, Vang0071ss00200, Vang0197s00080, Vang0021ss00740, Vang11g06010, Vang0145s00220, Vang02g04240, Vang01g15070, Vang01g02720, Vang06g22660, Vang0148s00270, Vang0063ss00220, Vang0623s00130, Vang11g02390, Vang05g03360, Vang0733s00080, Vang0967s00020, Vang02g03490, Vang03g09010, Vang0198s00220, Vang03g13320, Vang02g06760, Vang11g05020,
Vang0571s00060, Vang0032ss01460, Vang02g00990, Vang01g05700, Vang07g07550, Vang05g06980, Vang0145s00480, Vang11g13910, Vang01g00660, Vang05g10270, Vang0070s00220, Vang0069ss01900, Vang10g01580, Vang11g05200, Vang0022ss04660, Vang0022ss02910, Vang03g02750, Vang0156s00350, Vang11g08380, Vang11g01960, Vang0228s00050, Vang0058ss00220, Vang06g22110, Vang0731s00050, Vang08g03360,
Vang0002ss00010, Vang09g01060, Vang0045ss01610, Vang01g17500, Vang01g09850, Vang06g08840, Vang06g07100, Vang11g04280, Vang0156s00310, Vang03g12800, Vang0033ss00640, Vang04g10810, Vang11g05010, Vang02g14100, Vang0145s00260, Vang02g11090, Vang02g11610, Vang11g00220, Vang02g10050, Vang0818s00020, Vang06g18720, Vang0387s00260, Vang0871s00040, Vang0374s00060, Vang0010ss02360,
Vang01g12890, Vang01g15360, Vang06g09850, Vang02g02940, Vang0460s00060, Vang0114s00450, Vang0374s00190, Vang01g08660, Vang0134s00370, Vang0254s00240, Vang03g06930, Vang06g02730, Vang0021ss00760, Vang0022ss00450, Vang1427s00020, Vang0439s00070, Vang06g14370, Vang01g00010, Vang06g17020, Vang04g16290, Vang11g03790, Vang0295s00230, Vang0172s00680, Vang0286s00020, Vang02g15700,
Vang05g05240, Vang10g01640, Vang02g14640, Vang11g00090, Vang05g06630, Vang06g11730, Vang03g00200, Vang06g16370, Vang04g10300, Vang0021ss00170, Vang01g14630, Vang0064ss00070, Vang0063ss00520, Vang0045ss01140, Vang01g00300, Vang0069ss01180, Vang07g07030, Vang11g17090, Vang07g03050, Vang03g00740, Vang09g01630, Vang02g08120, Vang09g08760, Vang01g07950, Vang11g14140,
Vang0767s00010, Vang05g03760, Vang0346s00170, Vang06g21640, Vang05g00950, Vang04g05190, Vang07g03510, Vang06g23670, Vang0697s00070, Vang02g09040, Vang0069ss00790, Vang0751s00040, Vang0932s00010, Vang07g00360, Vang08g05060, Vang03g05390, Vang11g15740, Vang01g06840, Vang0374s00200, Vang05g07220, Vang0372s00010, Vang08g06400, Vang08g02020, Vang04g03370, Vang3074s00010,
Vang0021ss02100, Vang03g00250, Vang04g04110, Vang01g06200, Vang06g13180, Vang06g20980, Vang06g09890, Vang0892s00010, Vang0063ss00330, Vang0404s00110, Vang0172s00090, Vang0071ss01030, Vang11g17700, Vang06g25720, Vang09g06750, Vang0319s00150, Vang05g09260, Vang0029ss00060, Vang10g00410, Vang08g01240, Vang0029ss00670, Vang0577s00030, Vang06g25570, Vang0010ss00420, Vang0330s00080,
Vang0800s00020, Vang11g04000, Vang0191s00150, Vang03g08190, Vang0204s00150, Vang11g10720, Vang02g01210, Vang0013ss00590, Vang03g06040, Vang03g06770, Vang11g08960, Vang0171s00260, Vang06g01460, Vang0784s00040, Vang04g08850, Vang0176s00340, Vang04g04390, Vang01g03940, Vang05g04440, Vang07g08580, Vang0071ss00250, Vang0543s00040, Vang0312s00070, Vang03g00340, Vang0013ss00570,
Vang03g17630, Vang03g08180, Vang01g14810, Vang0387s00340, Vang07g00320, Vang0017s00290, Vang07g04400, Vang0726s00030, Vang07g00540, Vang0450s00030, Vang0010ss01320, Vang03g13140, Vang04g04770, Vang0214s00140, Vang05g02760, Vang06g22350, Vang04g13200, Vang0087s00250, Vang0121s00500, Vang02g05770, Vang07g08170, Vang0361s00100, Vang04g08480, Vang0612s00020, Vang02g13810,
Vang0533s00060, Vang0032ss02060, Vang0654s00070, Vang03g10950, Vang1049s00010, Vang06g25490, Vang04g15600, Vang2871s00010, Vang01g05960, Vang0531s00100, Vang06g21110, Vang01g01220, Vang11g02830, Vang05g07420, Vang03g00630, Vang0897s00070, Vang0312s00080, Vang0380s00070, Vang0033ss00210, Vang03g13340, Vang0236s00150, Vang01g04850, Vang0987s00040, Vang0121s00720, Vang01g01840,
Vang0703s00010, Vang04g13070, Vang02g14720, Vang01g17110, Vang02g12130, Vang04g17460, Vang0066ss00160, Vang0057ss00410, Vang05g04630, Vang0763s00020, Vang06g14780, Vang06g01370, Vang10g03080, Vang0987s00050, Vang0063ss01070, Vang02g06640, Vang0578s00100, Vang0731s00040, Vang04g08710, Vang0057ss00250, Vang06g04360, Vang0027ss00260, Vang0603s00050, Vang11g03240, Vang0276s00280,
Vang03g00440, Vang05g01730, Vang0801s00010, Vang0703s00040, Vang01g15310, Vang0864s00040, Vang03g10210, Vang07g06250, Vang0454s00070, Vang04g05180, Vang08g01390, Vang01g14650, Vang0069ss01420, Vang11g06300, Vang0148s00260, Vang01g06070, Vang03g13880, Vang11g02250, Vang06g01310, Vang06g23960, Vang03g12020, Vang07g03810, Vang0032ss02450, Vang06g13050, Vang08g02720,
Vang0790s00020, Vang0017s00520, Vang0026ss00150, Vang0217s00050, Vang02g15800, Vang07g02470, Vang0082s00350, Vang0063ss00870, Vang05g01040, Vang0623s00120, Vang04g00800, Vang0064ss00640, Vang04g11550, Vang0171s00180, Vang06g22810, Vang03g06090, Vang01g10150, Vang0057ss00330, Vang01g11540, Vang0255s00040, Vang0057ss01120, Vang0312s00090, Vang0016ss00300, Vang0126s00020, Vang06g04670,
Vang01g02840, Vang0005s00060, Vang0949s00030, Vang0148s00170, Vang11g13860, Vang2724s00010, Vang0010ss01270, Vang02g01890, Vang06g14690, Vang0052ss00140, Vang0039ss00100, Vang0039ss00970, Vang08g03860, Vang11g08580, Vang03g10220, Vang0109s00390, Vang03g02440, Vang11g01460, Vang0627s00070, Vang0033ss00110, Vang09g03000, Vang04g02750, Vang11g02460, Vang06g16620, Vang11g02500,
Vang05g03440, Vang0045ss00790, Vang0312s00050, Vang04g06310, Vang01g08160, Vang05g01680, Vang0017s00500, Vang01g07670, Vang04g11250, Vang1927s00010, Vang11g10190, Vang06g15780, Vang0103s00350, Vang0206s00170, Vang06g14950, Vang0189s00090, Vang0057ss01500, Vang0190s00060, Vang11g09090, Vang0174s00420, Vang08g05270, Vang01g16430, Vang05g05040, Vang03g03190, Vang06g14900,
Vang0772s00030, Vang0453s00170, Vang0022ss02490, Vang06g16610, Vang0109s00050, Vang01g15900, Vang04g13330, Vang09g04150, Vang0063ss00840, Vang06g12870, Vang10g04570, Vang06g18260, Vang06g13070, Vang0633s00010, Vang0304s00230, Vang0278s00150, Vang01g08310, Vang0039ss01090, Vang0021ss02760, Vang0767s00040, Vang06g10850, Vang06g24880, Vang10g05440, Vang0262s00110, Vang03g09160,
Vang06g01590, Vang0610s00010, Vang0039ss00850, Vang0010ss00780, Vang0045ss01510, Vang04g08800, Vang0103s00100, Vang0005s01390, Vang03g04050, Vang09g08810, Vang09g01440, Vang08g02430, Vang0588s00010, Vang02g04330, Vang0032ss01570, Vang03g15540, Vang0172s00670, Vang0033ss01520, Vang03g10500, Vang01g16370, Vang09g03770, Vang03g00540, Vang01g12670, Vang04g03430, Vang01g15030,
Vang0027ss00780, Vang1384s00010, Vang10g01170, Vang0149s00330, Vang0076s00500, Vang11g06760, Vang02g12170, Vang03g03620, Vang01g16630, Vang0121s00580, Vang06g23340, Vang10g03510, Vang0345s00050, Vang0039ss01850, Vang09g08920, Vang0103s00200, Vang0263s00060, Vang0057s00520, Vang0789s00080, Vang01g13110, Vang0057s00100, Vang02g12300, Vang0172s00560, Vang01g13810, Vang0172s00250,
Vang06g03270, Vang11g18990, Vang04g15590, Vang08g04640, Vang2039s00010, Vang0453s00160, Vang11g00610, Vang01g18680, Vang08g05520, Vang01g04980, Vang05g04080, Vang06g01900, Vang04g14500, Vang0010ss03250, Vang0568s00030, Vang0029ss00240, Vang0205s00200, Vang1093s00010, Vang04g02650, Vang11g06850, Vang1086s00020, Vang0496s00030, Vang04g14990, Vang0045ss01540, Vang02g11170,
Vang1148s00010, Vang06g14630, Vang04g06300, Vang0002ss00890, Vang0016ss00070, Vang0002ss01700, Vang0221s00390, Vang08g01120, Vang04g11170, Vang0022ss01220, Vang0312s00010, Vang0216s00180, Vang08g00020, Vang0349s00140, Vang0013ss00830, Vang06g04400, Vang04g09550, Vang0002ss01620, Vang11g01290, Vang0041s00160, Vang0216s00230, Vang0216s00220, Vang0449s00050, Vang07g02810, Vang02g15650,
Vang0058ss00240, Vang11g17550, Vang0045ss01740, Vang04g16860, Vang07g05760, Vang07g06830, Vang0069ss00220, Vang06g09440, Vang0374s00150, Vang03g02400, Vang0121s00600, Vang01g03060, Vang08g05750, Vang06g08560, Vang06g22840, Vang11g16790, Vang09g05350, Vang0039ss01140, Vang0057ss00750, Vang11g04140, Vang09g08670, Vang0393s00100, Vang0016ss00120, Vang0076s00520, Vang0387s00360,
Vang01g12480, Vang02g10770, Vang03g01570, Vang06g02940, Vang0010ss02910, Vang02g09540, Vang01g01660, Vang02g06200, Vang1709s00010, Vang10g05300, Vang03g14360, Vang0021ss01920, Vang05g08160, Vang06g22690, Vang01g14370, Vang03g16600, Vang06g13780, Vang03g09070, Vang03g11970, Vang0255s00140, Vang06g20450, Vang11g09130, Vang01g06710, Vang0087s00440, Vang06g25180,
Vang01g15700, Vang07g04460, Vang0017s00950, Vang0053ss00090, Vang03g14430, Vang0021ss00950, Vang06g15950, Vang0064ss00510, Vang06g13770, Vang01g07540, Vang0041s00410, Vang0069ss01790, Vang01g05450, Vang06g09090, Vang02g11980, Vang11g18050, Vang0668s00010, Vang0002ss01400, Vang0076s00320, Vang02g02630, Vang11g12720, Vang0026ss00360, Vang07g07010, Vang11g17410, Vang07g03560,
Vang0112s00050, Vang0197s00140, Vang10g02120, Vang04g04700, Vang03g01660, Vang11g01830, Vang0159s00130, Vang01g08950, Vang03g07050, Vang05g00120, Vang04g01280, Vang09g01470, Vang0071ss00150, Vang07g00950, Vang01g18690, Vang0229s00050, Vang1188s00010, Vang03g11210, Vang11g07650, Vang06g13340, Vang0380s00170, Vang01g16700, Vang0159s00090, Vang0013ss01010, Vang06g12110,
Vang0654s00120, Vang0544s00050, Vang06g15430, Vang07g07780, Vang03g14990, Vang01g16000, Vang08g00620, Vang11g01170, Vang04g09250, Vang0999s00010, Vang03g09870, Vang0063ss00390, Vang10g01590, Vang05g03850, Vang0112s00440, Vang04g08270, Vang08g03000, Vang04g02110, Vang04g00810, Vang10g02330, Vang0002ss00440, Vang06g19630, Vang11g00190, Vang0661s00050, Vang1905s00010,
Vang0300s00230, Vang0076s00250, Vang11g17130, Vang10g02430, Vang06g22630, Vang0143s00190, Vang0216s00260, Vang06g12790, Vang05g05350, Vang06g16720, Vang0560s00020, Vang03g17570, Vang0022ss02050, Vang0330s00060, Vang01g05020, Vang02g10260, Vang11g02800, Vang03g07620, Vang11g00740, Vang10g00240, Vang0155s00130, Vang06g19210, Vang03g11690, Vang01g09420, Vang0039ss01610,
Vang0790s00030, Vang05g01800, Vang02g10290, Vang0010ss03020, Vang02g02280, Vang0022ss01830, Vang07g06890, Vang04g04740, Vang01g06510, Vang0002ss00370, Vang01g17980, Vang06g19700, Vang05g00360, Vang04g09700, Vang0236s00410, Vang06g04780, Vang0796s00010, Vang0038s00270, Vang0004ss00300, Vang10g05430, Vang04g08760, Vang06g08760, Vang0972s00020, Vang0029ss00080, Vang06g13080,
Vang0508s00020, Vang11g03840, Vang0013ss00170, Vang0076s00040, Vang0076s00270, Vang11g01930, Vang0062ss00290, Vang0173s00150, Vang0039ss01110, Vang04g10180, Vang02g00690, Vang0189s00130, Vang05g06100, Vang06g00740, Vang0041s00130, Vang07g02210, Vang0103s00010, Vang0654s00090, Vang11g06290, Vang0706s00060, Vang0871s00010, Vang01g10210, Vang0064ss00360, Vang0300s00220, Vang02g02420,
Vang0041s00340, Vang08g05190, Vang01g13760, Vang09g08410, Vang09g05900, Vang04g00780, Vang03g16660, Vang10g05530, Vang06g17100, Vang03g10010, Vang05g01810, Vang11g14720, Vang08g02270, Vang0134s00390, Vang0022ss01750, Vang0134s00100, Vang06g13480, Vang04g12960, Vang11g12780, Vang08g02450, Vang0026ss00100, Vang02g15300, Vang0017s00540, Vang11g15520, Vang0712s00020,
Vang0002ss01070, Vang0029ss00830, Vang0276s00020, Vang0114s00200, Vang04g12930, Vang0002ss02030, Vang03g06360, Vang01g14140, Vang05g06040, Vang07g03540, Vang03g09690, Vang06g14360, Vang0027ss00420, Vang06g07020, Vang0216s00200
